NAD biosynthesis in Stenotrophomonas maltophilia K279a

Genome GCF_000072485.1 (Gammaproteobacteria); 7 of 9 orthologous groups present.

- NadC, Nicotinate-nucleotide pyrophosphorylase (COG0157; EC 2.4.2.19): SMLT_RS07745 (WP_005408846.1, 283 aa)
- PncB, Nicotinate phosphoribosyltransferase (COG1488; EC 6.3.4.21): SMLT_RS01215 (WP_012478807.1, 469 aa), SMLT_RS03345 (WP_005408036.1, 392 aa)
- NadD, Nicotinate mononucleotide adenylyltransferase (COG1057; EC 2.7.7.18): SMLT_RS16580 (WP_005410537.1, 222 aa)
- NadE, NAD+ synthase (COG0171; EC 6.3.1.5): SMLT_RS17865 (WP_012481095.1, 544 aa)
- NadR, Nicotinamide mononucleotide adenylyltransferase (COG1056; EC 2.7.7.1): SMLT_RS01220 (WP_086016255.1, 351 aa), SMLT_RS02050 (WP_012478929.1, 357 aa)
- PncC, Nicotinamide mononucleotide deamidase (COG1546; EC 3.5.1.42): SMLT_RS08365 (WP_044571262.1, 164 aa)
- NadR3, Ribosylnicotinamide kinase (COG3172; EC 2.7.1.22): SMLT_RS02050 (WP_012478929.1, 357 aa)
Not found in this genome: NadB (COG0029), NadA (COG0379)
